AGORA2 Blautia wexlerae ERR1022296: CoA synthesis
Organism: Blautia wexlerae ERR1022296
8 reactions and 6 genes.

1. acyl-carrier protein synthase, EC 2.7.8.7
   apoprotein + CoA -> acyl carrier protein + H+ + adenosine 3,5-bismonophosphate(4-)  (cytosol)
   MetaNetX MNXR81542

2. 2 dehydropantoate 2 reductase, EC 1.1.1.169
   2-Dehydropantoate + H+ + NADPH <-> NADP+ + (R)-Pantoate  (cytosol)
   Genes: ERR1022296.contigs.RAST.CDS.2889 or ERR1022296.contigs.RAST.CDS.2268
   MetaNetX MNXR1788

3. Pantothenate Kinase, EC 2.7.1.33
   ATP + (R)-Pantothenate -> D-4-Phosphopantothenate + ADP + H+  (cytosol)
   Genes: ERR1022296.contigs.RAST.CDS.2905
   Rhea 16376; KEGG R03018; MetaNetX MNXR103050

4. Phosphopantothenate-Cysteine Ligase, EC 6.3.2.-, 6.3.2.5
   D-4-Phosphopantothenate + ATP + L-cysteine -> N-((R)-4-Phosphopantothenoyl)-L-cysteine + AMP + H+ + Diphosphate  (cytosol)
   Genes: ERR1022296.contigs.RAST.CDS.2904
   Rhea 25159; KEGG R04230; MetaNetX MNXR103120

5. Phosphopantothenoylcysteine Decarboxylase, EC 4.1.1.36
   N-((R)-4-Phosphopantothenoyl)-L-cysteine + H+ -> CO2 + Pantetheine 4-phosphate  (cytosol)
   Genes: ERR1022296.contigs.RAST.CDS.2904 and ERR1022296.contigs.RAST.CDS.2904
   Rhea 16796; KEGG R03269; MetaNetX MNXR103098

6. Phosphopantetheine Adenylyltransferase (Ec 2.7.7.3)
   ATP + H+ + Pantetheine 4-phosphate -> Dephospho-CoA + Diphosphate  (cytosol)
   Genes: ERR1022296.contigs.RAST.CDS.371
   MetaNetX MNXR4514

7. Dephospho Coenzyme A Kinase, EC 2.7.1.24
   ATP + Dephospho-CoA -> ADP + CoA + H+  (cytosol)
   Genes: ERR1022296.contigs.RAST.CDS.2951
   Rhea 18248; KEGG R00130; MetaNetX MNXR97762

8. (R)-4-Phosphopantothenate:L-Cysteine Ligase Ec:6.3.2.5
   D-4-Phosphopantothenate + CTP + L-cysteine -> N-((R)-4-Phosphopantothenoyl)-L-cysteine + CMP + H+ + Diphosphate  (cytosol)
   Genes: ERR1022296.contigs.RAST.CDS.2904
   MetaNetX MNXR4400

Genes: ERR1022296.contigs.RAST.CDS.2951, ERR1022296.contigs.RAST.CDS.2889, ERR1022296.contigs.RAST.CDS.2268, ERR1022296.contigs.RAST.CDS.2905, ERR1022296.contigs.RAST.CDS.2904, ERR1022296.contigs.RAST.CDS.371